One subsystem of iCEL1273 (Mouse-GEM), a genome-scale metabolic model of Caenorhabditis elegans: 3 reactions and 6 genes.

- 11 H+ + 8 NADPH + 4 Malonyl-CoA + Isovaleryl-CoA → 3 H2O + 4 CO2 + 8 NADP+ + 5 CoA + Fatty acid (C13:iso) in the cytosol. branched-chain fatty acid synthase, encoded by fasn-1. GENE_LIST: fasn-1
Equation: [c] : (11) h + ivcoa + (4) malcoa + (8) nadph = (4) co2 + (5) coa + fa13p0iso + (3) h2o + (8) nadp
- 3 H+ + 2 NADPH + Malonyl-CoA + Fatty acid (C13:iso) → H2O + CO2 + 2 NADP+ + CoA + Fatty acid (C15:iso) in the cytosol. long chain fatty acid elongation (C13:iso to C15:iso), encoded by elo-5 and let-767 and hpo-8 and art-1. GENE_LIST: let-767; art-1; hpo-8; elo-5
Equation: [c] : fa13p0iso + malcoa + (2) nadph + (3) h = fa15p0iso + coa + (2) nadp + h2o + co2
- 3 H+ + 2 NADPH + Malonyl-CoA + Fatty acid (C15:iso) → H2O + CO2 + 2 NADP+ + CoA + Fatty acid (C17:iso) in the cytosol. long chain fatty acid elongation (C15:iso to C17:iso), encoded by (elo-5 or elo-6) and let-767 and hpo-8 and art-1. GENE_LIST: elo-6; elo-5; let-767; art-1; hpo-8
Equation: [c] : fa15p0iso + malcoa + (2) nadph + (3) h = fa17p0iso + coa + (2) nadp + h2o + co2

Subsystem: Monomethyl branched chain fatty acid synthesis